Menaquinone biosynthesis in Shewanella amazonensis SB2B

Class: Quinol/quinone metabolism. Proteins placed by automatic annotation (unreviewed entries).

Sub-pathway: menaquinol from 1,4-dihydroxy-2-naphthoate
Step 1 of 2: 1,4-dihydroxy-2-naphthoate polyprenyltransferase (EC 2.5.1.74). Genes: menA (Sama_1366, A1S5B7)
  an all-trans-polyprenyl diphosphate + 1,4-dihydroxy-2-naphthoate + H(+) = a 2-demethylmenaquinol + CO2 + diphosphate [RHEA:26478]

Not placed at a step:
Member: o-succinylbenzoate synthase (EC 4.2.1.113). Genes: menC (Sama_3462, A1SBA8)
  (1R,6R)-6-hydroxy-2-succinyl-cyclohexa-2,4-diene-1-carboxylate = 2-succinylbenzoate + H2O [RHEA:10196]
Member: isochorismate synthase (EC 5.4.4.2). Genes: menF (Sama_0130, A1S1T6)
  chorismate = isochorismate [RHEA:18985]
Member: 2-succinyl-6-hydroxy-2,4-cyclohexadiene-1-carboxylate synthase (EC 4.2.99.20). Genes: menH (Sama_3461, A1SBA7)
  5-enolpyruvoyl-6-hydroxy-2-succinyl-cyclohex-3-ene-1-carboxylate = (1R,6R)-6-hydroxy-2-succinyl-cyclohexa-2,4-diene-1-carboxylate + pyruvate [RHEA:25597]
Member: 1,4-dihydroxy-2-naphthoyl-CoA synthase (EC 4.1.3.36). Genes: menB (Sama_3635, A1SBT1)
  2-succinylbenzoyl-CoA + H(+) = 1,4-dihydroxy-2-naphthoyl-CoA + H2O [RHEA:26562]
